Purine nucleoside salvage in Thioflavicoccus mobilis 8321

Class: Purine metabolism. Proteins placed by automatic annotation (unreviewed entries).

Member: S-methyl-5'-thioinosine phosphorylase (EC 2.4.2.44). Genes: Thimo_1899 (L0GZ58)
  S-methyl-5'-thioinosine + phosphate = 5-(methylsulfanyl)-alpha-D-ribose 1-phosphate + hypoxanthine [RHEA:30643]
